Organism: Brachypodium distachyon
Source: MapMan bin assignment (PLAZA 5.0)

Genes assigned to this bin (1):
- LOC100842901 (probable NAD(P)H dehydrogenase subunit CRR3, chloroplastic)

MapMan bin: Photosynthesis > photophosphorylation > chlororespiration > NADH dehydrogenase-like (NDH) complex > assembly and maintenance > assembly factor (CRR3)
Identifier: 1.1.8.1.6.4
Parent bin: Photosynthesis > photophosphorylation > chlororespiration > NADH dehydrogenase-like (NDH) complex > assembly and maintenance
